Pathway: Cornified envelope formation - Diospyros lotus (date-plum)
KEGG pathway dlt04382
Organism: Diospyros lotus (date-plum) (Eukaryotes > Plants > Eudicots > Ebony family)
The steps and any description are KEGG's general ones. This genome's genes are matched to them by orthology.
Only part of this genome's gene assignments is listed here.
Class: Organismal Systems > Development and regeneration

[Genes]
* 127794939: serine/threonine protein phosphatase 2A 55 kDa regulatory subunit B beta isoform-like isoform X1 [K04354]
* 127788583: serine/threonine-protein phosphatase PP2A catalytic subunit [K04382; EC 3.1.3.16]
* 127799355: 3-dehydrosphinganine reductase [K04708; EC 1.1.1.102]
* 127788754: serine/threonine protein phosphatase 2A 57 kDa regulatory subunit B' beta isoform-like [K11584]
* 127790760: serine/threonine protein phosphatase 2A 57 kDa regulatory subunit B' beta isoform-like isoform X1 [K11584]
* 127801453: serine/threonine protein phosphatase 2A 57 kDa regulatory subunit B' kappa isoform-like [K11584]
